Organism: Desulfofundulus thermosubterraneus DSM 16057. Proteins placed by automatic annotation (unreviewed entries).

Sub-pathway: 2-hydroxy-3-oxobutyl phosphate from D-ribulose 5-phosphate
Step 1 of 1: 3,4-dihydroxy-2-butanone-4-phosphate synthase (EC 4.1.99.12); GTP cyclohydrolase II (EC 3.5.4.25). Genes: ribBA (SAMN02745219_02871, A0A1M6KFX9)
  D-ribulose 5-phosphate = (2S)-2-hydroxy-3-oxobutyl phosphate + formate + H(+) [RHEA:18457]
  GTP + 4 H2O = 2,5-diamino-6-hydroxy-4-(5-phosphoribosylamino)-pyrimidine + formate + 2 phosphate + 3 H(+) [RHEA:23704]

Sub-pathway: 5-amino-6-(D-ribitylamino)uracil from GTP
Step 2 of 4: diaminohydroxyphosphoribosylaminopyrimidine deaminase (EC 3.5.4.26); 5-amino-6-(5-phosphoribosylamino)uracil reductase (EC 1.1.1.193). Genes: SAMN02745219_02869 (A0A1M6KFI5)
  2,5-diamino-6-hydroxy-4-(5-phosphoribosylamino)-pyrimidine + H2O + H(+) = 5-amino-6-(5-phospho-D-ribosylamino)uracil + NH4(+) [RHEA:21868]
  5-amino-6-(5-phospho-D-ribitylamino)uracil + NADP(+) = 5-amino-6-(5-phospho-D-ribosylamino)uracil + NADPH + H(+) [RHEA:17845]

Sub-pathway: riboflavin from 2-hydroxy-3-oxobutyl phosphate and 5-amino-6-(D-ribitylamino)uracil
Step 1 of 2: 6,7-dimethyl-8-ribityllumazine synthase (EC 2.5.1.78). Genes: ribH (SAMN02745219_02872, A0A1M6KFX8)
  (2S)-2-hydroxy-3-oxobutyl phosphate + 5-amino-6-(D-ribitylamino)uracil = 6,7-dimethyl-8-(1-D-ribityl)lumazine + phosphate + 2 H2O + H(+) [RHEA:26152]

Pathway: riboflavin biosynthesis (cofactor biosynthesis) in Desulfofundulus thermosubterraneus DSM 16057.
